Organism: Schrenkiella parvula
Source: MapMan bin assignment (PLAZA 5.0)

Genes assigned to this bin (2):
- Sp1g35260
- Sp6g35120

MapMan bin: Chromatin organisation > nucleosome remodeling > other chromatin remodeling activities > SMARCAL1-like group > chromatin remodeling factor (SMARCAL1)
Identifier: 12.4.8.4.1
Parent bin: Chromatin organisation > nucleosome remodeling > other chromatin remodeling activities > SMARCAL1-like group
